Organism: Hespellia stercorisuis DSM 15480. Proteins placed by automatic annotation (unreviewed entries).

Sub-pathway: XMP from IMP
Step 1 of 1: IMP dehydrogenase (EC 1.1.1.205). Genes: guaB (SAMN02745243_03288, A0A1M6TPE7)
  IMP + NAD(+) + H2O = XMP + NADH + H(+) [RHEA:11708]

Pathway: XMP biosynthesis via de novo pathway (purine metabolism) in Hespellia stercorisuis DSM 15480.
